Lipid metabolism > lipid degradation > fatty acid degradation > glyoxylate cycle > malate synthase
Lactuca sativa, MapMan bin assignment (PLAZA 5.0)

Identifier: 5.7.3.6.4
Parent bin: Lipid metabolism > lipid degradation > fatty acid degradation > glyoxylate cycle

Genes assigned to this bin (1):
- Lsat_1_v5_gn_5_13501
